Solute transport > primary active transport > V-type ATPase complex
Manihot esculenta, MapMan bin assignment (MapMan store resource 540)

Identifier: 24.1.1
Parent bin: Solute transport > primary active transport
Child terms with annotated genes: Solute transport > primary active transport > V-type ATPase complex > membrane V0 subcomplex (19); Solute transport > primary active transport > V-type ATPase complex > peripheral V1 subcomplex (19); Solute transport > primary active transport > V-type ATPase complex > assembly factor (VMA21) (2)

Solute transport > primary active transport > V-type ATPase complex > membrane V0 subcomplex (19):
- LOC110612953 (V-type proton ATPase subunit c2)
- LOC110605698 (V-type proton ATPase subunit d2)
- LOC110610413 (V-type proton ATPase subunit c''1)
- LOC110613440 (V-type proton ATPase subunit a3)
- LOC110605499 (V-type proton ATPase subunit d2)
- LOC110613977 (V-type proton ATPase subunit c4)
- LOC110626347 (V-type proton ATPase subunit a3)
- LOC110609611 (V-type proton ATPase subunit c2)
- LOC110605409 (V-type proton ATPase subunit d2)
- LOC110626414 (V-type proton ATPase subunit a1)
- LOC110610578 (V-type proton ATPase subunit e1-like)
- manes.17g022300
- LOC110604151 (V-type proton ATPase subunit c4)
- LOC110603828 (V-type proton ATPase subunit c''1)
- LOC110605957 (V-type proton ATPase subunit a2)
- LOC110600982 (V-type proton ATPase subunit e1)
- LOC110626952 (V-type proton ATPase subunit c4)
- LOC110616224 (V-type proton ATPase subunit c2)
- manes.18g017000

Solute transport > primary active transport > V-type ATPase complex > peripheral V1 subcomplex (19):
LOC110599878 LOC110602035 LOC110606986 LOC110608859 LOC110610020 LOC110613118 LOC110613769 LOC110615670 LOC110617469 LOC110618578 LOC110618688 LOC110619697 LOC110620977 LOC110623079 LOC110626871 LOC110627118 LOC110627213 LOC122721283 manes.09g068900

Solute transport > primary active transport > V-type ATPase complex > assembly factor (VMA21) (2):
- LOC110615846 (uncharacterized LOC110615846)
- LOC110618900 (uncharacterized LOC110618900)
